# Selenocompound metabolism - Euhalothece natronophila
KEGG pathway enn00450
Organism: Euhalothece natronophila (Prokaryotes > Bacteria > Cyanobacteriota > Euhalothece)
Derived from the reference map by orthology, which does not show that the pathway is active here.
Only part of this genome's gene assignments is listed here.
Class: Metabolism > Metabolism of other amino acids

Reactions:
  L-Selenocysteine => L-Alanine + Hydrogen selenide. L-Selenocysteine + Reduced acceptor <=> Hydrogen selenide + L-Alanine + Acceptor (R03599, EC 4.4.1.16). Catalysed by cysteine desulfurase / selenocysteine lyase: sufS (FRE64_02220).
  Selenate => Adenylyl selenate. ATP + Selenate <=> Diphosphate + Adenylyl selenate (R04929, EC 2.7.7.4). Catalysed by sulfate adenylyltransferase: sat (FRE64_06945).
  Selenohomocysteine => L-Selenomethionine. Selenohomocysteine + 5-Methyltetrahydropteroyltri-L-glutamate <=> L-Selenomethionine + Tetrahydropteroyltri-L-glutamate (R09365, EC 2.1.1.13). Catalysed by 5-methyltetrahydrofolate--homocysteine methyltransferase: metH (FRE64_08160).
  L-Selenomethionine => Selenomethionyl-tRNA(Met). ATP + L-Selenomethionine + tRNA(Met) <=> AMP + Diphosphate + Selenomethionyl-tRNA(Met) (R04773, EC 6.1.1.10). Catalysed by methionyl-tRNA synthetase: FRE64_13155.
  Selenite => Hydrogen selenide. Hydrogen selenide + 3 NADP+ + 3 H2O <=> Selenite + 3 NADPH + 5 H+ (R03596, EC 1.8.1.9). Catalysed by thioredoxin reductase (NADPH): trxB (FRE64_07440).
  Methylselenic acid => Methaneselenol. 2 NADPH + 2 H+ + Methylselenic acid <=> 2 NADP+ + 2 H2O + Methaneselenol (R09372, EC 1.8.1.9). Catalysed by thioredoxin reductase (NADPH): trxB.
